Transport, extracellular in Thioclava marina 11 10 0 13
Subsystem of EMBL GEMs Thioclava marina 11 10 0 13, a genome-scale metabolic model of Thioclava marina 11 10 0 13. It holds 23 reactions and 12 genes.
The model file names no subsystems; reactions are grouped by the subsystem or pathway that their identifiers have in BiGG, VMH, KEGG or MetaCyc, so a group may be only a fragment of its pathway.

1. Acetaldehyde reversible transport
   Acetaldehyde [extracellular space] <-> Acetaldehyde [cytosol]
   Genes: none (spontaneous)

2. Adenine transport in via proton symport
   Adenine [extracellular space] + H+ [extracellular space] -> Adenine [cytosol] + H+ [cytosol]
   Genes: WP_093470155.1

3. L arganine reversible transport via proton symport
   L-Arginine [extracellular space] + H+ [extracellular space] -> L-Arginine [cytosol] + H+ [cytosol]
   Genes: WP_078573373.1

4. ARGtiDF
   L-Arginine [extracellular space] <-> L-Arginine [cytosol]
   Genes: WP_078529736.1

5. Benzoate transport (diffusion)
   Benzoate [extracellular space] <-> Benzoate [cytosol]
   Genes: none (spontaneous)

6. Lysine/Cadaverine antiporter
   1,5-Diaminopentane [cytosol] + H+ [extracellular space] + L-Lysine [extracellular space] -> H+ [cytosol] + L-Lysine [cytosol] + 1,5-Diaminopentane [extracellular space]

7. LYStiDF
   L-Lysine [extracellular space] <-> L-Lysine [cytosol]
   Genes: WP_078529736.1

8. Citrate transport via succinate antiport
   Succinate [cytosol] + Citrate [extracellular space] -> Citrate [cytosol] + Succinate [extracellular space]

9. CO2 transporter via diffusion
   CO2 [extracellular space] <-> CO2 [cytosol]
   Genes: none (spontaneous)

10. Ethanolamine transport via diffusion  extracellular
   Ethanolamine [extracellular space] <-> Ethanolamine [cytosol]

11. Guanine reversible transport via proton symport
   Guanine [extracellular space] + H+ [extracellular space] -> Guanine [cytosol] + H+ [cytosol]
   Genes: WP_093470155.1

12. H2O transport via diffusion
   H2O [extracellular space] <-> H2O [cytosol]
   Genes: none (spontaneous)

13. H2St
   Hydrogen sulfide [extracellular space] <-> Hydrogen sulfide [cytosol]
   Genes: none (spontaneous)

14. Potassium reversible transport  via proton symport
   H+ [extracellular space] + Potassium [extracellular space] -> H+ [cytosol] + Potassium [cytosol]
   Genes: WP_078573611.1

15. Sodium proton antiporter  HNA is 11
   Sodium [cytosol] + H+ [extracellular space] -> H+ [cytosol] + Sodium [extracellular space]
   Genes: WP_038074819.1 or WP_078529235.1 or WP_078529239.1 or WP_078574731.1 or WP_078574732.1

16. Ammonia reversible transport
   Ammonium [extracellular space] <-> Ammonium [cytosol]
   Genes: none (spontaneous)

17. O2 transport  diffusion
   O2 [extracellular space] <-> O2 [cytosol]
   Genes: none (spontaneous)

18. Phosphate reversible transport via symport
   H+ [extracellular space] + Phosphate [extracellular space] <-> H+ [cytosol] + Phosphate [cytosol]
   Genes: WP_093469955.1

19. Pyridoxine transport via diffusion
   Pyridoxine [extracellular space] <-> Pyridoxine [cytosol]

20. SO4t4 2
   2 Sodium [extracellular space] + Sulfate [extracellular space] -> 2 Sodium [cytosol] + Sulfate [cytosol]
   Genes: WP_078575028.1

21. Spermidine transport out via proton antiport
   Spermidine [cytosol] + H+ [extracellular space] -> H+ [cytosol] + Spermidine [extracellular space]
   Genes: WP_078530089.1

22. Ornithine transport via diffusion
   Ornithine [extracellular space] <-> Ornithine [cytosol]
   Genes: WP_078529736.1

23. Putrescine/ornithine antiporter
   Ornithine [cytosol] + Putrescine [extracellular space] <-> Putrescine [cytosol] + Ornithine [extracellular space]
   Genes: WP_078573373.1